Organism: Tripterygium wilfordii
Source: MapMan bin assignment (PLAZA 5.0)

Genes assigned to this bin (1):
- TWI23G0902

MapMan bin: Solute transport > carrier-mediated transport > MOP superfamily > lipid-linked oligosaccharide transporter (RFT)
Identifier: 24.2.4.2
Parent bin: Solute transport > carrier-mediated transport > MOP superfamily
